Lysine biosynthesis I

Organism: Pisum sativum
Source: Plant Reactome R-PSA-1119273; GO: obsolete L-lysine biosynthetic process via diaminopimelate and N-succinyl-2-amino-6-ketopimelate (GO:0033359)

Inferred computationally, by protein orthology, from the curated rice pathway; names of forms and residue numbers follow that pathway's proteins.

Parent pathway: Amino acid biosynthesis

Steps, following the curated links (steps without a link are placed after those that make their inputs):

Reaction 1: aspartate kinase
L-Asp + ATP => L-aspartyl-4-phosphate + ADP
Compartment: cytosol
Enzyme or catalyst: aspartate kinase, aspartate kinase activity (EC 2.7.2.4)
Where:
  L-Asp = L-aspartate(1-)
  L-aspartyl-4-phosphate = 4-phospho-L-aspartic acid
  aspartate kinase = any of Homologues of aspartokinase (LOC_OS03G63330.1), Homologues of bifunctional aspartokinase/homoserine dehydrogenase (LOC_OS08G25390.1)
  Homologues of aspartokinase (LOC_OS03G63330.1) = any of Psat1g015000, Psat3g093880
  Homologues of bifunctional aspartokinase/homoserine dehydrogenase (LOC_OS08G25390.1) = any of Psat7g075960, Psat5g099120
Followed by: step 2
Leads on, in another pathway, to: aspartate-semialdehyde dehydrogenase plastidic (in Lysine biosynthesis VI)

Reaction 2: aspartate-semialdehyde dehydrogenase
L-aspartyl-4-phosphate + NADPH + H+ => L-aspartate-semialdehyde + NADP+ + Pi
Compartment: cytosol
Enzyme or catalyst: aspartate-semialdehyde dehydrogenase, aspartate-semialdehyde dehydrogenase (NADP+) activity (EC 1.2.1.11)
Where:
  L-aspartate-semialdehyde = L-aspartic 4-semialdehyde
  aspartate-semialdehyde dehydrogenase = any of Psat6g096120, Psat4g004640
Followed by: step 3
Leads on, in another pathway, to: homoserine dehydrogenase (in Homoserine biosynthesis)

Reaction 3: dihydrodipicolinate synthase
L-aspartate-semialdehyde + PYR => L-2,3-dihydrodipicolinate + 2 H2O
Compartment: cytosol
Enzyme or catalyst: Homologues of dihydrodipicolinate synthase (LOC_OS04G48540.1), 4-hydroxy-tetrahydrodipicolinate synthase activity (EC 4.3.3.7)
Where:
  PYR = pyruvate
  L-2,3-dihydrodipicolinate = (S)-2,3-dihydrodipicolinic acid
  Homologues of dihydrodipicolinate synthase (LOC_OS04G48540.1) = any of Psat3g114440, Psat4g149440, Psat4g149520, Psat4g149480
Followed by: step 4
Leads on, in another pathway, to: dihydrodipicolinate reductase plastidic (in Lysine biosynthesis VI)

Reaction 4: dihydrodipicolinate reductase
L-2,3-dihydrodipicolinate + NAD(P)H + H+ => tetrahydrodipicolinate + NAD(P)+
Compartment: cytosol
Enzyme or catalyst: dihydrodipicolinate reductase, 4-hydroxy-tetrahydrodipicolinate reductase activity (EC 1.17.1.8)
Where:
  NAD(P)H = any of NADH, NADPH
  tetrahydrodipicolinate = (S)-2,3,4,5-tetrahydrodipicolinate(2-)
  NAD(P)+ = any of NAD+, NADP+
  dihydrodipicolinate reductase = any of Psat6g200960, Psat6g096120, Psat4g089800, Psat5g000600, Homologues of glyceraldehyde-3-phosphate dehydrogenase (LOC_OS04G40950.1), Psat1g005000, Homologues of glyceraldehyde-3-phosphate dehydrogenase (LOC_OS08G03290.1)
  Homologues of glyceraldehyde-3-phosphate dehydrogenase (LOC_OS04G40950.1) = any of Psat1g083720, Psat1g133920, Psat5g052720, Psat2g076560, Psat5g052640, Psat5g094000, Psat2g071480
  Homologues of glyceraldehyde-3-phosphate dehydrogenase (LOC_OS08G03290.1) = any of Psat1g083720, Psat1g133920, Psat2g076560, Psat5g052720, Psat5g052640, Psat5g094000, Psat2g071480
Leads on, in another pathway, to: diaminopimelate aminotransferase plastidic (in Lysine biosynthesis VI)

Reaction 5: diaminopimelate decarboxylase
meso-diaminopimelate => CO2 + L-Lys
Compartment: cytosol
Enzyme or catalyst: Psat2g152880, diaminopimelate decarboxylase activity (EC 4.1.1.20)
Where:
  meso-diaminopimelate = meso-2,6-diaminopimelic acid
  L-Lys = L-lysinium(1+)

Participating genes (22): Psat1g005000, Psat1g015000, Psat1g083720, Psat1g133920, Psat2g071480, Psat2g076560, Psat2g152880, Psat3g093880, Psat3g114440, Psat4g004640, Psat4g089800, Psat4g149440, Psat4g149480, Psat4g149520, Psat5g000600, Psat5g052640, Psat5g052720, Psat5g094000, Psat5g099120, Psat6g096120, Psat6g200960, Psat7g075960